Organism: Thermobispora bispora DSM 43833. Proteins placed by automatic annotation (unreviewed entries).

Sub-pathway: 1,4-dihydroxy-2-naphthoate from chorismate
Step 2 of 7: 2-succinyl-5-enolpyruvyl-6-hydroxy-3-cyclohexene-1-carboxylic-acid synthase (EC 2.2.1.9). Genes: menD (Tbis_1708, D6YB61)
  isochorismate + 2-oxoglutarate + H(+) = 5-enolpyruvoyl-6-hydroxy-2-succinyl-cyclohex-3-ene-1-carboxylate + CO2 [RHEA:25593]
Step 6 of 7: 1,4-dihydroxy-2-naphthoyl-CoA synthase (EC 4.1.3.36). Genes: menB (Tbis_1707, D6YB60)
  2-succinylbenzoyl-CoA + H(+) = 1,4-dihydroxy-2-naphthoyl-CoA + H2O [RHEA:26562]

Not placed at a step:
Other members. Genes: Tbis_2001 (D6Y1V7)

Pathway: 1,4-dihydroxy-2-naphthoate biosynthesis (quinol/quinone metabolism) in Thermobispora bispora DSM 43833.
